MapMan bin: Protein translocation > mitochondrion > inner mitochondrion membrane TIM22 insertion system > component Tim13
Species: Utricularia gibba
Database: MapMan bin assignment (PLAZA 5.0)
Identifier: 23.2.4.5
Parent bin: Protein translocation > mitochondrion > inner mitochondrion membrane TIM22 insertion system

Genes assigned to this bin (2):
- unitig_52.g17307
- unitig_62.g23260
